A KEGG organism pathway
Organism: Mustela lutreola (European mink) (Eukaryotes > Animals > Mammals > Carnivora)
Derived from the reference map by orthology, which does not show that the pathway is active here.

Interactions and regulation (reference wiring, genes placed by orthology)
  EGF activates EGFR.
  EGFR activates PLCG1/PLCG2, STAT5A/131815766 [STAT5B], CRKL/CRK and SHC1 group (SHC1, SHC2, SHC3, SHC4) by phosphorylation.
  EGFR activates SRC and GRB2.
  PLCG1/PLCG2 is linked to CAMK2G group (CAMK2G, CAMK2D, CAMK2B, CAMK2A) via D-myo-Inositol 1,4,5-trisphosphate.
  PLCG1/PLCG2 is linked to PRKCA/PRKCB/PRKCG via Diacylglycerol.
  SRC activates PTK2 by phosphorylation.
  CRKL/CRK activates ABL1/ABL2.
  SHC1 group activates GRB2.
  GRB2 activates SOS2/SOS1.
  SOS2/SOS1 activates HRAS group (HRAS, KRAS, NRAS, 131810524 [NRAS]).
  HRAS group activates BRAF/RAF1/ARAF.
  BRAF/RAF1/ARAF activates MAP2K1/MAP2K2 by phosphorylation.
  MAP2K1/MAP2K2 activates MAPK1/MAPK3 by phosphorylation.
  MAPK1/MAPK3 activates MYC and ELK1 by phosphorylation.
  GRB2 activates GAB1.
  GAB1 activates PIK3CD group (PIK3CD, PIK3CB, PIK3CA, PIK3R3, PIK3R2, PIK3R1).
  PIK3CD group is linked to AKT3/AKT2/AKT1 via Phosphatidylinositol-3,4,5-trisphosphate.
  AKT3/AKT2/AKT1 activates MTOR by phosphorylation.
  AKT3/AKT2/AKT1 inhibits BAD, GSK3B, CDKN1B and CDKN1A by phosphorylation.
  MTOR activates RPS6KB2/RPS6KB1 by phosphorylation.
  MTOR inhibits EIF4EBP1 by phosphorylation.
  EGFR activates PLCG1/PLCG2, CBL/CBLB, STAT5A/131815766 [STAT5B] and CRKL/CRK by phosphorylation.
  EGFR activates SRC and GRB2.
  EGFR acts indirectly on NCK1.
  NCK1 activates PAK1 group (PAK1, PAK2, PAK3, PAK4, PAK5, PAK6).
  PAK1 group acts indirectly on MAP2K4/MAP2K7.
  MAP2K4/MAP2K7 activates MAPK8/MAPK10/MAPK9 by phosphorylation.
  MAPK8/MAPK10/MAPK9 activates JUN and ELK1 by phosphorylation.
  TGFA activates EGFR.
  AREG activates EGFR.
  BTC activates EGFR and ERBB4.
  ERBB4 activates SHC1 group by phosphorylation.
  ERBB4 activates GRB2 and PIK3CD group.
  ERBB4 activates STAT5A/131815766 [STAT5B] by phosphorylation.
  HBEGF activates EGFR and ERBB4.
  EREG activates EGFR and ERBB4.
  ERBB2 activates SHC1 group by phosphorylation.
  ERBB2 activates GRB2.
  NRG1 activates ERBB3 and ERBB4.
  ERBB3 activates PIK3CD group.
  NRG2 activates ERBB3 and ERBB4.
  The complex of ERBB3 + ERBB2 activates SHC1 group by phosphorylation.
  The complex of ERBB3 + ERBB2 activates GRB2.
  NRG3 activates ERBB4.
  The complex of ERBB4 + ERBB2 activates SHC1 group by phosphorylation.
  The complex of ERBB4 + ERBB2 activates GRB2 and PIK3CD group.

Genes
  PIK3CD (131809015): phosphatidylinositol 4,5-bisphosphate 3-kinase catalytic subunit delta isoform isoform X1 [K00922; EC 2.7.1.153]
  PIK3CB (131824589): phosphatidylinositol 4,5-bisphosphate 3-kinase catalytic subunit beta isoform isoform X1 [K00922; EC 2.7.1.153]
  PIK3CA (131824847): phosphatidylinositol 4,5-bisphosphate 3-kinase catalytic subunit alpha isoform [K00922; EC 2.7.1.153]
  PLCG1 (131807620): 1-phosphatidylinositol 4,5-bisphosphate phosphodiesterase gamma-1 isoform X1 [K01116; EC 3.1.4.11]
  BAD (131814653): bcl2-associated agonist of cell death [K02158]
  PIK3R3 (131810162): phosphatidylinositol 3-kinase regulatory subunit gamma isoform X1 [K02649]
  PIK3R2 (131823754): phosphatidylinositol 3-kinase regulatory subunit beta [K02649]
  PIK3R1 (131832309): phosphatidylinositol 3-kinase regulatory subunit alpha isoform X1 [K02649]
  PRKCA (131815964): protein kinase C alpha type [K02677; EC 2.7.11.13]
  HRAS (131818337): GTPase HRas isoform X1 [K02833]
  GSK3B (131825080): glycogen synthase kinase-3 beta isoform X1 [K03083; EC 2.7.11.26]
  SOS2 (131836536): son of sevenless homolog 2 isoform X1 [K03099]
  SOS1 (131840500): son of sevenless homolog 1 isoform X1 [K03099]
  EGF (131829316): pro-epidermal growth factor [K04357]
  EGFR (131829150): epidermal growth factor receptor isoform X1 [K04361; EC 2.7.10.1]
  GRB2 (131816784): growth factor receptor-bound protein 2 [K04364]
  BRAF (131829849): serine/threonine-protein kinase B-raf isoform X1 [K04365; EC 2.7.11.1]
  RAF1 (131824239): RAF proto-oncogene serine/threonine-protein kinase isoform X1 [K04366; EC 2.7.11.1]
  MAP2K1 (131835957): dual specificity mitogen-activated protein kinase kinase 1 isoform X1 [K04368; EC 2.7.12.2]
  MAP2K2 (131823312): dual specificity mitogen-activated protein kinase kinase 2 [K04369; EC 2.7.12.2]
  MAPK1 (131811758): mitogen-activated protein kinase 1 [K04371; EC 2.7.11.24]
  MAPK3 (131820131): mitogen-activated protein kinase 3 [K04371; EC 2.7.11.24]
  ELK1 (131820861): ETS domain-containing protein Elk-1 [K04375]
  MYC (131826401): myc proto-oncogene protein [K04377]
  PAK1 (131840354): serine/threonine-protein kinase PAK 1 [K04409; EC 2.7.11.1]
  PAK2 (131824683): serine/threonine-protein kinase PAK 2 isoform X1 [K04410; EC 2.7.11.1]
  MAP2K4 (131815673): dual specificity mitogen-activated protein kinase kinase 4 isoform X1 [K04430; EC 2.7.12.2]
  MAP2K7 (131823426): dual specificity mitogen-activated protein kinase kinase 7 isoform X1 [K04431; EC 2.7.12.2]
  CRKL (131811098): crk-like protein [K04438]
  CRK (131816057): adapter molecule crk isoform X1 [K04438]
  MAPK8 (131828723): mitogen-activated protein kinase 8 isoform X1 [K04440; EC 2.7.11.24]
  MAPK10 (131831160): mitogen-activated protein kinase 10 isoform X1 [K04440; EC 2.7.11.24]
  MAPK9 (131832665): mitogen-activated protein kinase 9 isoform X1 [K04440; EC 2.7.11.24]
  JUN (131809019): transcription factor Jun [K04448]
  AKT3 (131815063): RAC-gamma serine/threonine-protein kinase isoform X1 [K04456; EC 2.7.11.1]
  AKT2 (131817507): RAC-beta serine/threonine-protein kinase isoform X1 [K04456; EC 2.7.11.1]
  AKT1 (131837056): RAC-alpha serine/threonine-protein kinase [K04456; EC 2.7.11.1]
  CAMK2G (131828816): calcium/calmodulin-dependent protein kinase type II subunit gamma isoform X1 [K04515; EC 2.7.11.17]
  CAMK2D (131828862): calcium/calmodulin-dependent protein kinase type II subunit delta isoform X1 [K04515; EC 2.7.11.17]
  CAMK2B (131829200): calcium/calmodulin-dependent protein kinase type II subunit beta isoform X1 [K04515; EC 2.7.11.17]
  CAMK2A (131831765): calcium/calmodulin-dependent protein kinase type II subunit alpha isoform X1 [K04515; EC 2.7.11.17]
  RPS6KB2 (131816533): ribosomal protein S6 kinase beta-2 isoform X1 [K04688; EC 2.7.11.1]
  RPS6KB1 (131816894): ribosomal protein S6 kinase beta-1 isoform X1 [K04688; EC 2.7.11.1]
  CBL (131837043): E3 ubiquitin-protein ligase CBL isoform X1 [K04707; EC 2.3.2.27]
  ERBB2 (131815770): receptor tyrosine-protein kinase erbB-2 [K05083; EC 2.7.10.1]
  ERBB3 (131838613): receptor tyrosine-protein kinase erbB-3 [K05084; EC 2.7.10.1]
  ERBB4 (131827495): receptor tyrosine-protein kinase erbB-4 [K05085; EC 2.7.10.1]
  NRG1 (131820689): pro-neuregulin-1, membrane-bound isoform isoform X1 [K05455]
  NRG2 (131832125): pro-neuregulin-2, membrane-bound isoform isoform X1 [K05456]
  NRG3 (131828758): pro-neuregulin-3, membrane-bound isoform isoform X1 [K05457]
  SRC (131807708): proto-oncogene tyrosine-protein kinase Src isoform X1 [K05704; EC 2.7.10.2]
  PTK2 (131826363): focal adhesion kinase 1 isoform X1 [K05725; EC 2.7.10.2]
  PAK3 (131821335): serine/threonine-protein kinase PAK 3 isoform X1 [K05733; EC 2.7.11.1]
  PAK4 (131817960): serine/threonine-protein kinase PAK 4 [K05734; EC 2.7.11.1]
  PAK6 (131836104): serine/threonine-protein kinase PAK 6 [K05735; EC 2.7.11.1]
  PAK5 (131808081): serine/threonine-protein kinase PAK 5 [K05736; EC 2.7.11.1]
  PLCG2 (131818792): 1-phosphatidylinositol 4,5-bisphosphate phosphodiesterase gamma-2 [K05859; EC 3.1.4.11]
  SHC1 (131814353): SHC-transforming protein 1 isoform X1 [K06279]
  ABL1 (131813028): tyrosine-protein kinase ABL1 isoform X1 [K06619; EC 2.7.10.2]
  CDKN1B (131839026): cyclin-dependent kinase inhibitor 1B [K06624]
  CDKN1A (131833891): cyclin-dependent kinase inhibitor 1 [K06625]
  MTOR (131810411): serine/threonine-protein kinase mTOR [K07203; EC 2.7.11.1]
  EIF4EBP1 (131820306): eukaryotic translation initiation factor 4E-binding protein 1 [K07205]
  NCK1 (131824574): NCK adaptor protein 1 [K07365]
  KRAS (131838926): GTPase KRas isoform X1 [K07827]
  NRAS (131810307): GTPase NRas isoform X1 [K07828]
  131810524: LOW QUALITY PROTEIN: GTPase NRas-like [K07828]
  HBEGF (131832137): proheparin-binding EGF-like growth factor isoform X1 [K08523]
  TGFA (131840269): protransforming growth factor alpha [K08774]
  ARAF (131821130): serine/threonine-protein kinase A-Raf isoform X1 [K08845; EC 2.7.11.1]
  ABL2 (131814575): abelson tyrosine-protein kinase 2 [K08887; EC 2.7.10.2]
  GAB1 (131833009): GRB2-associated-binding protein 1 isoform X1 [K09593]
  AREG (131823103): amphiregulin [K09782]
  BTC (131823086): probetacellulin isoform X1 [K09783]
  EREG (131823121): proepiregulin [K09784]
  STAT5A (131816588): signal transducer and activator of transcription 5A [K11223]
  131815766: signal transducer and activator of transcription 5B isoform X1 [K11224]
  SHC2 (131823143): SHC-transforming protein 2 [K17447]
  SHC3 (131812476): SHC-transforming protein 3 [K17448]
  SHC4 (131836254): SHC-transforming protein 4 [K17449]
  PRKCB (131819600): protein kinase C beta type isoform X1 [K19662; EC 2.7.11.13]
  PRKCG (131818861): protein kinase C gamma type [K19663; EC 2.7.11.13]
  CBLB (131825173): E3 ubiquitin-protein ligase CBL-B isoform X1 [K22517; EC 2.3.2.27]

Name of this pathway: ErbB signaling pathway - Mustela lutreola (European mink)
KEGG pathway mlk04012
Class: Environmental Information Processing > Signal transduction

The ErbB family of receptor tyrosine kinases (RTKs) couples binding of extracellular growth factor ligands to intracellular signaling pathways regulating diverse biologic responses, including proliferation, differentiation, cell motility, and survival. Ligand binding to the four closely related members of this RTK family -epidermal growth factor receptor (EGFR, also known as ErbB-1 or HER1), ErbB-2 (HER2), ErbB-3 (HER3), and ErbB-4 (HER4)-induces the formation of receptor homo- and heterodimers and the activation of the intrinsic kinase domain, resulting in phosphorylation on specific tyrosine residues (pY) within the cytoplasmic tail. Signaling effectors containing binding pockets for pY-containing peptides are recruited to activated receptors and induce the various signaling pathways. The Shc- and/or Grb2-activated mitogen-activated protein kinase (MAPK) pathway is a common target downstream of all ErbB receptors. Similarly, the phosphatidylinositol-3-kinase (PI-3K) pathway is directly or indirectly activated by most ErbBs. Several cytoplasmic docking proteins appear to be recruited by specific ErbB receptors and less exploited by others. These include the adaptors Crk, Nck, the phospholipase C gamma (PLCgamma), the intracellular tyrosine kinase Src, or the Cbl E3 ubiquitin protein ligase.
